Organism: Palleronia salina. Proteins placed by automatic annotation (unreviewed entries).

Sub-pathway: 4-methyl-5-(2-phosphoethyl)-thiazole from 5-(2-hydroxyethyl)-4-methylthiazole
Step 1 of 1: hydroxyethylthiazole kinase (EC 2.7.1.50). Genes: thiM (SAMN04488012_106141, A0A1M6HTS2)
  5-(2-hydroxyethyl)-4-methylthiazole + ATP = 4-methyl-5-(2-phosphooxyethyl)-thiazole + ADP + H(+) [RHEA:24212]

Sub-pathway: thiamine phosphate from 4-amino-2-methyl-5-diphosphomethylpyrimidine and 4-methyl-5-(2-phosphoethyl)-thiazole
Step 1 of 1: thiamine phosphate synthase (EC 2.5.1.3). Genes: thiE (SAMN04488012_106142, A0A1M6HTR2)
  2-(2-carboxy-4-methylthiazol-5-yl)ethyl phosphate + 4-amino-2-methyl-5-(diphosphooxymethyl)pyrimidine + 2 H(+) = thiamine phosphate + CO2 + diphosphate [RHEA:47848]
  2-[(2R,5Z)-2-carboxy-4-methylthiazol-5(2H)-ylidene]ethyl phosphate + 4-amino-2-methyl-5-(diphosphooxymethyl)pyrimidine + 2 H(+) = thiamine phosphate + CO2 + diphosphate [RHEA:47844]
  4-methyl-5-(2-phosphooxyethyl)-thiazole + 4-amino-2-methyl-5-(diphosphooxymethyl)pyrimidine + H(+) = thiamine phosphate + diphosphate [RHEA:22328]

Not placed at a step:
Other members. Genes: SAMN04488012_106143 (A0A1M6HTT9)

Pathway: thiamine diphosphate biosynthesis (cofactor biosynthesis) in Palleronia salina.
